Organism: Physcomitrium patens
Source: MapMan bin assignment (PLAZA 5.0)

Mevalonate pathway (14):
LOC112276414 LOC112282020 Pp3s30_770 LOC112283357 LOC112274958 LOC112284731 LOC112278455 LOC112284088 LOC112281670 LOC112288197 LOC112283603 LOC112282539 Pp3s34_290 LOC112283074

Methylerythritol phosphate (MEP) pathway (18):
- LOC112273705 (putative 1-deoxy-D-xylulose-5-phosphate synthase, chloroplastic)
- LOC112274517 (4-hydroxy-3-methylbut-2-en-1-yl diphosphate synthase (ferredoxin), chloroplastic)
- LOC112275376 (4-hydroxy-3-methylbut-2-en-1-yl diphosphate synthase (ferredoxin), chloroplastic)
- LOC112276136 (4-hydroxy-3-methylbut-2-enyl diphosphate reductase, chloroplastic)
- LOC112276996 (1-deoxy-D-xylulose 5-phosphate reductoisomerase, chloroplastic)
- LOC112277927 (4-diphosphocytidyl-2-C-methyl-D-erythritol kinase, chloroplastic)
- LOC112280433 (2-C-methyl-D-erythritol 2,4-cyclodiphosphate synthase, chloroplastic)
- LOC112284415 (putative 1-deoxy-D-xylulose-5-phosphate synthase, chloroplastic)
- LOC112284739 (putative 1-deoxy-D-xylulose-5-phosphate synthase, chloroplastic)
- LOC112285992 (1-deoxy-D-xylulose 5-phosphate reductoisomerase, chloroplastic)
- LOC112287125 (2-C-methyl-D-erythritol 4-phosphate cytidylyltransferase, chloroplastic)
- LOC112287903 (4-hydroxy-3-methylbut-2-enyl diphosphate reductase, chloroplastic)
- LOC112289028 (putative 1-deoxy-D-xylulose-5-phosphate synthase, chloroplastic)
- LOC112290103 (xylulose kinase 2)
- LOC112292781 (2-C-methyl-D-erythritol 4-phosphate cytidylyltransferase, chloroplastic)
- LOC112296118 (4-hydroxy-3-methylbut-2-en-1-yl diphosphate synthase (ferredoxin), chloroplastic)
- Pp3c4_10480
- Pp3c4_10497

Isoprenyl diphosphate biosynthesis (3):
- LOC112274430 (geranylgeranyl pyrophosphate synthase, chloroplastic)
- LOC112295482 (geranylgeranyl pyrophosphate synthase, chloroplastic)
- LOC112276317 (farnesyl pyrophosphate synthase)

Terpene biosynthesis (8):
LOC112280543, LOC112284636, LOC112285657, LOC112295262, Pp3c20_21880, Pp3c20_21890, Pp3c3_3120, Pp3c7_1650

Cycloartenol biosynthesis (5):
- LOC112280540 (squalene synthase 8)
- LOC112282546 (squalene synthase 1)
- LOC112295262 (cycloartenol synthase)
- LOC112296106 (squalene epoxidase 3)
- Pp3c4_2410

Carotenoid biosynthesis (33):
LOC112273112 LOC112273933 LOC112274349 LOC112274368 LOC112275097 LOC112275986 LOC112276694 LOC112276781 LOC112277457 LOC112277797 LOC112279974 LOC112280417 LOC112280673 LOC112281394 LOC112281404 LOC112282932 LOC112283348 LOC112284858 LOC112286139 LOC112288753 LOC112288918 LOC112289573 LOC112290057 LOC112291671 LOC112292818
LOC112293041 LOC112294069 LOC112294714 LOC112295238 LOC112295550 LOC112295981 Pp3c25_4810 Pp3c4_13840

Hopanoid biosynthesis (1):
- Pp3s46_360

MapMan bin: Secondary metabolism > terpenoids
Identifier: 9.1
Parent bin: Secondary metabolism
Child terms with annotated genes: Secondary metabolism > terpenoids > mevalonate pathway (14); Secondary metabolism > terpenoids > methylerythritol phosphate (MEP) pathway (18); Secondary metabolism > terpenoids > isoprenyl diphosphate biosynthesis (3); Secondary metabolism > terpenoids > terpene biosynthesis (8); Secondary metabolism > terpenoids > cycloartenol biosynthesis (5); Secondary metabolism > terpenoids > carotenoid biosynthesis (33); Secondary metabolism > terpenoids > hopanoid biosynthesis (1)
